Phytohormone action > gibberellin > perception and signal transduction > substrate adaptor of SCF ubiquitin ligase (SLY)
Aegilops tauschii, MapMan bin assignment (PLAZA 5.0)

Identifier: 11.6.2.3
Parent bin: Phytohormone action > gibberellin > perception and signal transduction

Genes assigned to this bin (2):
- AET3Gv20123500
- AET4Gv20650600
